Pathway: Methane metabolism - Acidovorax carolinensis NA2
KEGG pathway acid00680
Organism: Acidovorax carolinensis NA2 (Prokaryotes > Bacteria > Betaproteobacteria > Acidovorax)
Genes are placed on KEGG's reference pathway by orthology. The organism may not use every step.
Class: Metabolism > Energy metabolism

Methane is metabolized principally by methanotrophs and methanogens in the global carbon cycle. Methanotrophs consume methane as the only source of carbon, while methanogens produce methane as a metabolic byproduct. Methylotrophs, which are microorganisms that can obtain energy for growth by oxidizing one-carbon compounds, such as methanol and methane, are situated between methanotrophs and methanogens. Methanogens can obtain energy for growth by converting a limited number of substrates to methane under anaerobic conditions. Three types of methanogenic pathways are known: CO2 to methane, methanol to methane, and acetate to methane. Methanogens use 2-mercaptoethanesulfonate (CoM; coenzyme M) as the terminal methyl carrier in methanogenesis and have four enzymes for CoM biosynthesis. Coenzyme B-Coenzyme M heterodisulfide reductase (Hdr), requiring for the final reaction steps of methanogenic pathway, is divided into two types: cytoplasmic HdrABC in most methanogens and membrane-bound HdrED in Methanosarcina species. In methanotrophs and methyltrophs methane is oxidized to form formaldehyde, which is at the diverging point for further oxidation to CO2 for energy source and assimilation for biosynthesis. There are three pathways that convert formaldehyde to C2 or C3 compounds: serine pathway, ribulose monophosphate pathway, and xylulose monophosphate pathway. The first two pathways are found in prokaryotes and the third is found in yeast. As a special case of methylotrophs, various amines can be used as carbon sources in trimethylamine metabolism.

Formaldehyde assimilation, ribulose monophosphate pathway (module M00345, complete in this genome)
(1) D-Ribulose 5-phosphate + Formaldehyde <=> D-arabino-Hex-3-ulose 6-phosphate (R05338, EC 4.1.2.43). Catalysed by 3-hexulose-6-phosphate synthase / 6-phospho-3-hexuloisomerase: CBP33_16730.
(2) D-arabino-Hex-3-ulose 6-phosphate <=> D-Fructose 6-phosphate (R05339, EC 5.3.1.27). Catalysed by 3-hexulose-6-phosphate synthase / 6-phospho-3-hexuloisomerase: CBP33_16730.
(3) D-Fructose 6-phosphate => D-Fructose 1,6-bisphosphate. ATP + D-Fructose 6-phosphate <=> ADP + D-Fructose 1,6-bisphosphate (R00756, EC 2.7.1.11). Catalysed by 6-phosphofructokinase 2: CBP33_17020.
(4) D-Fructose 1,6-bisphosphate <=> D-Glyceraldehyde 3-phosphate. D-Fructose 1,6-bisphosphate <=> Glycerone phosphate + D-Glyceraldehyde 3-phosphate (R01068, EC 4.1.2.13). Catalysed by fructose-bisphosphate aldolase, class II: CBP33_17745.

Serine biosynthesis, glycerate-3P => serine (module M00020, complete in this genome)
(1) 3-Phospho-D-glycerate => 3-Phosphonooxypyruvate. 3-Phospho-D-glycerate + NAD+ <=> 3-Phosphonooxypyruvate + NADH + H+ (R01513, EC 1.1.1.95). Catalysed by D-3-phosphoglycerate dehydrogenase / 2-oxoglutarate reductase: CBP33_09385, CBP33_14900.
(2) 3-Phosphonooxypyruvate => O-Phospho-L-serine. O-Phospho-L-serine + 2-Oxoglutarate <=> 3-Phosphonooxypyruvate + L-Glutamate (R04173, EC 2.6.1.52). Catalysed by phosphoserine aminotransferase: CBP33_08315.
(3) O-Phospho-L-serine => L-Serine. O-Phospho-L-serine + H2O <=> L-Serine + Orthophosphate (R00582, EC 3.1.3.3). Catalysed by phosphoserine phosphatase: CBP33_07890.

Formaldehyde assimilation, serine pathway (module M00346, partly present)
(1) Glycine => L-Serine. 5,10-Methylenetetrahydrofolate + Glycine + H2O <=> Tetrahydrofolate + L-Serine (R00945, EC 2.1.2.1). Catalysed by glycine hydroxymethyltransferase: glyA (CBP33_12600).
(2) L-Serine => Hydroxypyruvate. Reaction R00588. No gene is listed for this step.
(3) Hydroxypyruvate => D-Glycerate. Reaction R01388. No gene is listed for this step.
(4) D-Glycerate => 2-Phospho-D-glycerate. D-Glycerate + ATP <=> 2-Phospho-D-glycerate + ADP (R08572, EC 2.7.1.165). Catalysed by glycerate 2-kinase: CBP33_04570, CBP33_10915.
(5) 2-Phospho-D-glycerate <=> Phosphoenolpyruvate. 2-Phospho-D-glycerate <=> Phosphoenolpyruvate + H2O (R00658, EC 4.2.1.11). Catalysed by enolase 1/2/3: CBP33_13140.
(6) Phosphoenolpyruvate => Oxaloacetate. Orthophosphate + Oxaloacetate <=> H2O + Phosphoenolpyruvate + CO2 (R00345, EC 4.1.1.31). Catalysed by phosphoenolpyruvate carboxylase: CBP33_05675.
(7) Oxaloacetate => (S)-Malate. (S)-Malate + NAD+ <=> Oxaloacetate + NADH + H+ (R00342, EC 1.1.1.37). Catalysed by malate dehydrogenase: CBP33_06315.
(8) (S)-Malate => L-Malyl-CoA. Reaction R01256. No gene is listed for this step.
(9) L-Malyl-CoA => Glyoxylate. Reaction R00473. No gene is listed for this step.
(10) Glyoxylate => Glycine. Reaction R00588. No gene is listed for this step.

Further reactions
- Acetate <=> Acetyl phosphate. ATP + Acetate <=> ADP + Acetyl phosphate (R00315, EC 2.7.2.1). Catalysed by acetate kinase: CBP33_07210, CBP33_17400.
- Acetyl phosphate <=> Acetyl-CoA. Acetyl-CoA + Orthophosphate <=> CoA + Acetyl phosphate (R00230, EC 2.3.1.8). Catalysed by phosphate acetyltransferase: CBP33_17395.
- Acetate <=> Acetyl-CoA. ATP + Acetate + CoA <=> AMP + Diphosphate + Acetyl-CoA (R00235, EC 6.2.1.1). Catalysed by acetyl-CoA synthetase: CBP33_07535, CBP33_08165.
- (2R)-3-Sulfolactate => 3-Sulfopyruvate. (2R)-3-Sulfolactate + NAD+ <=> 3-Sulfopyruvate + NADH + H+ (R07136, EC 1.1.1.37). Catalysed by malate dehydrogenase: CBP33_06315.
- D-Fructose 1,6-bisphosphate => D-Fructose 6-phosphate. D-Fructose 1,6-bisphosphate + H2O <=> D-Fructose 6-phosphate + Orthophosphate (R00762, EC 3.1.3.11). Catalysed by fructose-1,6-bisphosphatase I: CBP33_11905.
- L-Serine => 5,10-Methylenetetrahydromethanopterin. L-Serine + 5,6,7,8-Tetrahydromethanopterin <=> 5,10-Methylenetetrahydromethanopterin + Glycine + H2O (R09099, EC 2.1.2.1). Catalysed by glycine hydroxymethyltransferase: glyA.
- 2-Phospho-D-glycerate <=> 3-Phospho-D-glycerate (R01518, EC 5.4.2.11). Catalysed by 2,3-bisphosphoglycerate-dependent phosphoglycerate mutase: gpmA (CBP33_04110); 2,3-bisphosphoglycerate-dependent phosphoglycerate mutase: CBP33_02380, CBP33_14800.
- Formate => CO2. Formate + NAD+ <=> H+ + CO2 + NADH (R00519, EC 1.17.1.9). Catalysed by formate dehydrogenase major subunit: CBP33_04290, CBP33_04320; formate dehydrogenase iron-sulfur subunit: CBP33_04325; formate dehydrogenase subunit gamma: CBP33_04335; formate dehydrogenase beta subunit: CBP33_04285.
- Pyruvate => Phosphoenolpyruvate. ATP + Pyruvate + H2O <=> AMP + Phosphoenolpyruvate + Orthophosphate (R00199, EC 2.7.9.2). Catalysed by pyruvate, water dikinase: CBP33_12980.
- S-(Hydroxymethyl)glutathione => S-Formylglutathione. S-(Hydroxymethyl)glutathione + NAD+ <=> S-Formylglutathione + NADH + H+ (R06983, EC 1.1.1.284). Catalysed by S-(hydroxymethyl)glutathione dehydrogenase / alcohol dehydrogenase: CBP33_06275.
- S-Formylglutathione => Formate. S-Formylglutathione + H2O <=> Formate + Glutathione (R00527, EC 3.1.2.12). Catalysed by S-formylglutathione hydrolase: CBP33_06270.
- Trimethylamine N-oxide => Trimethylamine. Trimethylamine + 2 Ferricytochrome c + H2O <=> Trimethylamine N-oxide + 2 Ferrocytochrome c + 2 H+ (R02560, EC 1.7.2.3). Catalysed by trimethylamine-N-oxide reductase (cytochrome c): CBP33_10155.

Modules complete in this genome
- Serine biosynthesis, glycerate-3P => serine (M00020)
- Formaldehyde assimilation, ribulose monophosphate pathway (M00345)
